Organism: Aspergillus uvarum CBS 121591. Proteins placed by automatic annotation (unreviewed entries).

Member: succinate-semialdehyde dehydrogenase (NAD(+)) (EC 1.2.1.24); succinate-semialdehyde dehydrogenase [NAD(P)(+)] (EC 1.2.1.16); succinate-semialdehyde dehydrogenase (NADP(+)) (EC 1.2.1.79). Genes: BO82DRAFT_310062 (A0A319C9C9)
  succinate semialdehyde + NAD(+) + H2O = succinate + NADH + 2 H(+) [RHEA:13217]
  succinate semialdehyde + NADP(+) + H2O = succinate + NADPH + 2 H(+) [RHEA:13213]

Pathway: 4-aminobutanoate degradation (amino-acid degradation) in Aspergillus uvarum CBS 121591.
